# Folate transport and metabolism - Candidatus Lokiarchaeum ossiferum
KEGG pathway lob04981
Organism: Candidatus Lokiarchaeum ossiferum (Prokaryotes > Archaea > Promethearchaeota > Lokiarchaeum)
Genes are placed on KEGG's reference pathway by orthology. The organism may not use every step.
Class: Organismal Systems > Digestive system

Genes
  NEF87_001434: hypothetical protein [K01934; EC 6.3.3.2]
  NEF87_002112: Serine hydroxymethyltransferase [K00600; EC 2.1.2.1]
  NEF87_004047: Serine hydroxymethyltransferase [K00600; EC 2.1.2.1]
